DNA replication in Rummeliibacillus stabekisii

Class: Genetic information processing. Proteins placed by automatic annotation (unreviewed entries).

Member: ribonucleoside-diphosphate reductase (EC 1.17.4.1). Genes: ATY39_16170 (A0A143HGC2), ATY39_16175 (A0A143HH45)
  a 2'-deoxyribonucleoside 5'-diphosphate + [thioredoxin]-disulfide + H2O = a ribonucleoside 5'-diphosphate + [thioredoxin]-dithiol [RHEA:23252]
